MapMan bin: Solute transport > carrier-mediated transport > CDF superfamily > CaCA family > cation:calcium cation exchanger (CCX)
Species: Magnolia biondii
Database: MapMan bin assignment (PLAZA 5.0)
Identifier: 24.2.9.1.2
Parent bin: Solute transport > carrier-mediated transport > CDF superfamily > CaCA family

Genes assigned to this bin (6):
MBI11_g45712_MAGBIO, MBI11_g44568_MAGBIO, MBI13_g35419_MAGBIO, MBI11_g45713_MAGBIO, MBI17_g29945_MAGBIO, MBI11_g44569_MAGBIO
